Pyrimidine metabolism in unclassified Oscillibacter (metagenomic species pangenome msp_0791)
Subsystem of Gut microbiome atlas model msp_0791, a genome-scale metabolic model of unclassified Oscillibacter (metagenomic species pangenome msp_0791). It holds 49 reactions.
The model file names no subsystems; reactions are grouped by the subsystem or pathway that their identifiers have in BiGG, VMH, KEGG or MetaCyc, so a group may be only a fragment of its pathway.

- H2O + UDP-glucose → Glucose-1-phosphate + UMP in the cytosol. UDPglucose pyrophosphohydrolase (EC 3.6.1.8, 3.6.1.9, 3.6.1.45), no gene assigned.
- ATP + UMP ⇌ ADP + UDP in the cytosol. ATP:nucleoside-phosphate phosphotransferase (EC 2.7.4.4, 2.7.4.14, 2.7.4.22, 2.7.4.-), no gene assigned.
- H2O + UMP → Phosphate + H+ + Uridine in the cytosol. Uridine 5'-monophosphate phosphohydrolase (EC 3.1.3.5, 3.1.3.5), no gene assigned.
- ATP + Uridine → ADP + UMP in the cytosol. ATP:uridine 5'-phosphotransferase (EC 2.7.1.48), no gene assigned.
- H+ + Orotidylic acid ⇌ CO2 + UMP in the cytosol. Orotidine-5'-phosphate carboxy-lyase (EC 4.1.1.23), no gene assigned.
- UTP + Uridine → UDP + UMP in the cytosol. UTP:uridine 5'-phosphotransferase (EC 2.7.1.48), no gene assigned.
- GTP + Uridine → GDP + UMP in the cytosol. GTP:uridine 5'-phosphotransferase (EC 2.7.1.48), no gene assigned.
- ITP + Uridine → IDP + UMP in the cytosol. ITP:uridine 5'-phosphotransferase (EC 2.7.1.48), no gene assigned.
- Phosphate + H+ + Uridine ⇌ Uracil + Ribose 1-phosphate in the cytosol. Uridine:orthophosphate ribosyltransferase (EC 2.4.2.2, 2.4.2.3), no gene assigned.
- Uracil + PRPP → PPi + UMP in the cytosol. UMP:pyrophosphate phosphoribosyltransferase (EC 2.4.2.9), no gene assigned.
- NADH + H+ + Uracil → NAD + Hydrouracil in the cytosol. 5,6-Dihydrouracil:NAD+ oxidoreductase (EC 1.3.1.1), no gene assigned.
- H2O + Hydrouracil → H+ + 3-Ureidopropanoate in the cytosol. 5,6-Dihydrouracil amidohydrolase (EC 3.5.2.2), no gene assigned.
- H2O + 2 H+ + 3-Ureidopropanoate → CO2 + NH3 + beta-Alanine in the cytosol. N-Carbamoyl-beta-alanine amidohydrolase (EC 3.5.1.6), no gene assigned.
- Phosphate + H+ + Deoxyuridine ⇌ Uracil + deoxyribose-1-phosphate in the cytosol. deoxyuridine:orthophosphate 2-deoxy-D-ribosyltransferase (EC 2.4.2.1, 2.4.2.4, 2.4.2.23, 2.4.2.2), no gene assigned.
- dGTP + Uridine → UMP + dGDP in the cytosol. dGTP:uridine 5'-phosphotransferase (EC 2.7.1.48), no gene assigned.
- Uridine + dUTP → UMP + dUDP in the cytosol. dUTP:uridine 5'-phosphotransferase (EC 2.7.1.48), no gene assigned.
- H2O + CMP → Phosphate + H+ + Cytidine in the cytosol. Cytidine-5'-monophosphate phosphohydrolase (EC 3.1.3.5, 3.1.3.5), no gene assigned.
- ATP + Cytidine → ADP + CMP in the cytosol. ATP:cytidine 5'-phosphotransferase (EC 2.7.1.48), no gene assigned.
- UTP + Cytidine → UDP + CMP in the cytosol. UTP:cytidine 5'-phosphotransferase (EC 2.7.1.48), no gene assigned.
- GTP + Cytidine → GDP + CMP in the cytosol. GTP:cytidine 5'-phosphotransferase (EC 2.7.1.48), no gene assigned.
- ITP + Cytidine → CMP + IDP in the cytosol. ITP:cytidine 5'-phosphotransferase (EC 2.7.1.48), no gene assigned.
- H2O + H+ + Cytidine → NH3 + Uridine in the cytosol. Cytidine aminohydrolase (EC 3.5.4.5), no gene assigned.
- dGTP + Cytidine → CMP + dGDP in the cytosol. dGTP:cytidine 5'-phosphotransferase (EC 2.7.1.48), no gene assigned.
- dUTP + Cytidine → CMP + dUDP in the cytosol. dUTP:cytidine 5'-phosphotransferase (EC 2.7.1.48), no gene assigned.
- ATP + CMP ⇌ ADP + CDP in the cytosol. ATP:CMP phosphotransferase (EC 2.7.4.14), no gene assigned.
- ATP + NH3 + UTP ⇌ ADP + Phosphate + CTP + 2 H+ in the cytosol. UTP:ammonia ligase(ADP-forming) (EC 6.3.4.2), no gene assigned.
- H2O + CTP → PPi + CMP in the cytosol. CTP pyrophosphohydrolase (EC 3.6.1.8), no gene assigned.
- H2O + ATP + L-Glutamine + UTP → ADP + Phosphate + L-Glutamate + CTP + 2 H+ in the cytosol. UTP:ammonia ligase(ADP-forming) (EC 6.3.4.2), no gene assigned.
- H2O + 2 ATP + L-Glutamine + H2CO3 → 2 ADP + Phosphate + L-Glutamate + H+ + Carbamoylphosphate in the cytosol. Carbon-dioxide:L-glutamine amido-ligase (ADP-forming, (EC 6.3.5.5), no gene assigned.
- L-Aspartate + Carbamoylphosphate → Phosphate + 2 H+ + N-Carbamoyl-L-aspartate in the cytosol. Carbamoyl-phosphate:L-aspartate carbamoyltransferase (EC 2.1.3.2), no gene assigned.
- H2O + S-Dihydroorotate ⇌ H+ + N-Carbamoyl-L-aspartate in the cytosol. (S)-Dihydroorotate amidohydrolase (EC 3.5.2.3), no gene assigned.
- H2O + UTP → PPi + UMP in the cytosol. Uridine triphosphate pyrophosphohydrolase (EC 3.6.1.8, 3.6.1.19), no gene assigned.
- NADH + H+ + Thymine → NAD + Dihydrothymine in the cytosol. 5,6-Dihydrothymine:NAD+ oxidoreductase (EC 1.3.1.1), no gene assigned.
- H2O + Dihydrothymine → H+ + 3-Ureidoisobutyrate in the cytosol. 5,6-Dihydrothymine amidohydrolase (EC 3.5.2.2), no gene assigned.
- H2O + 2 H+ + 3-Ureidoisobutyrate → CO2 + NH3 + 3-Aminoisobutanoate in the cytosol. 3-Ureidoisobutyrate amidohydrolase (EC 3.5.1.6), no gene assigned.
- NADH + H+ + Orotate → NAD + S-Dihydroorotate in the cytosol. (S)-Dihydroorotate:(acceptor) oxidoreductase (EC 1.3.1.14, 1.3.99.11, 1.3.3.2), no gene assigned.
- PRPP + Orotate → PPi + Orotidylic acid in the cytosol. Orotidine-5'-phosphate:pyrophosphate phosphoribosyltransferase (EC 2.4.2.10), no gene assigned.
- ATP + dTMP ⇌ ADP + dTDP in the cytosol. ATP:dTMP phosphotransferase (EC 2.7.4.12, 2.7.4.9), no gene assigned.
- H2O + H+ + Deoxycytidine → NH3 + Deoxyuridine in the cytosol. Deoxycytidine aminohydrolase (EC 3.5.4.14, 3.5.4.5), no gene assigned.
- ATP + Deoxyuridine → ADP + dUMP in the cytosol. ATP:deoxyuridine 5'-phosphotransferase (EC 2.7.1.21), no gene assigned.
- H2O + dUMP → Phosphate + H+ + Deoxyuridine in the cytosol. 5'-nucleotidase (dUMP) (EC 3.1.3.5, 3.1.3.5), no gene assigned.
- H2O + 2',3'-Cyclic UMP → 3'-UMP in the cytosol. 2',3'-Cyclic UMP 3'-nucleotidohydrolase (EC 3.1.4.16), no gene assigned.
- H2O + 3'-UMP → Phosphate + H+ + Uridine in the cytosol. Uridine 3'-monophosphate phosphohydrolase (EC 3.1.3.6), no gene assigned.
- H2O + 2',3'-Cyclic CMP → 3'-CMP in the cytosol. 2',3'-Cyclic CMP 3'-nucleotidohydrolase (EC 3.1.4.16), no gene assigned.
- H2O + 3'-CMP → Phosphate + H+ + Cytidine in the cytosol. Cytidine 3'-phosphate phosphohydrolase (EC 3.1.3.6), no gene assigned.
- UTP + trdrd → H2O + dUTP + trdox in the cytosol. Ribonucleotide reductase: UTP (EC 1.17.4.2), no gene assigned.
- H2O + dUTP → PPi + dUMP in the cytosol. dUTP nucleotidohydrolase (EC 3.6.1.19, 3.6.1.23), no gene assigned.
- NADP + trdrd → NADPH + H+ + trdox in the cytosol. TRDR (EC 1.6.4.5, 1.8.1.9), no gene assigned.
- UDP + trdrd → H2O + dUDP + trdox in the cytosol. 2'-Deoxyuridine 5'-diphosphate:oxidized-thioredoxin (EC 1.17.4.1), no gene assigned.